(R)-pantothenate biosynthesis in Aspergillus sclerotiicarbonarius CBS 121057

Class: Cofactor biosynthesis. Proteins placed by automatic annotation (unreviewed entries).

Sub-pathway: (R)-pantoate from 3-methyl-2-oxobutanoate
Step 1 of 2: 3-methyl-2-oxobutanoate hydroxymethyltransferase (EC 2.1.2.11). Genes: BO78DRAFT_430624 (A0A319E5T5), BO78DRAFT_448085 (A0A319FES3)
  (6R)-5,10-methylene-5,6,7,8-tetrahydrofolate + 3-methyl-2-oxobutanoate + H2O = 2-dehydropantoate + (6S)-5,6,7,8-tetrahydrofolate [RHEA:11824]

Sub-pathway: (R)-pantothenate from (R)-pantoate and beta-alanine
Step 1 of 1: pantoate--beta-alanine ligase (AMP-forming) (EC 6.3.2.1). Genes: BO78DRAFT_393577 (A0A319ELC4)
  (R)-pantoate + beta-alanine + ATP = (R)-pantothenate + AMP + diphosphate + H(+) [RHEA:10912]
